MapMan bin: RNA processing > RNA modification > tRNA methylation > TRM9-TRM112 tRNA uridine-methyltransferase complex
Species: Arabidopsis thaliana
Database: MapMan bin assignment (PLAZA 5.0)
Identifier: 16.5.7.4
Parent bin: RNA processing > RNA modification > tRNA methylation
Child terms with annotated genes: RNA processing > RNA modification > tRNA methylation > TRM9-TRM112 tRNA uridine-methyltransferase complex > component TRM9 (1); RNA processing > RNA modification > tRNA methylation > TRM9-TRM112 tRNA uridine-methyltransferase complex > component TRM112 (2)

RNA processing > RNA modification > tRNA methylation > TRM9-TRM112 tRNA uridine-methyltransferase complex > component TRM9 (1):
AT1G36310

RNA processing > RNA modification > tRNA methylation > TRM9-TRM112 tRNA uridine-methyltransferase complex > component TRM112 (2):
AT1G78190, AT1G22270
